A KEGG organism pathway
Organism: Salinibacter ruber DSM 13855 (Prokaryotes > Bacteria > Rhodothermota > Salinibacter)
The steps and any description are KEGG's general ones. This genome's genes are matched to them by orthology.

Reactions:
* Propanoyl-CoA <=> Propenoyl-CoA. Propanoyl-CoA + Oxygen <=> Propenoyl-CoA + Hydrogen peroxide (R12356, EC 1.3.3.6). Catalysed by acyl-CoA oxidase: SRU_1701.
* Propenoyl-CoA <=> 3-Hydroxypropionyl-CoA. 3-Hydroxypropionyl-CoA <=> Propenoyl-CoA + H2O (R03045, EC 4.2.1.17). Catalysed by 3-hydroxyacyl-CoA dehydrogenase / enoyl-CoA hydratase / 3-hydroxybutyryl-CoA epimerase: yfcX (SRU_1459).
* Propanoyl-CoA => (S)-Methylmalonyl-CoA. ATP + Propanoyl-CoA + HCO3- <=> ADP + Orthophosphate + (S)-Methylmalonyl-CoA (R01859, EC 6.4.1.3). Catalysed by propionyl-CoA carboxylase beta subunit: pccB (SRU_2246).
* (R)-Methylmalonyl-CoA <=> Succinyl-CoA (R00833, EC 5.4.99.2). Catalysed by methylmalonyl-CoA mutase: mutA (SRU_1792), SRU_1791.
* Propanoyl-CoA <=> Propionyladenylate. Propionyladenylate + CoA <=> AMP + Propanoyl-CoA (R00926, EC 6.2.1.1). Catalysed by acetyl-CoA synthetase: acs (SRU_1684), acs (SRU_1820).
* Propionyladenylate <=> Propanoate. ATP + Propanoate <=> Diphosphate + Propionyladenylate (R01354, EC 6.2.1.1). Catalysed by acetyl-CoA synthetase: acs.
* Thiamin diphosphate + 2-Oxobutanoate => 2-(alpha-Hydroxypropyl)thiamine diphosphate. 2-Oxobutanoate + Thiamin diphosphate <=> 2-(alpha-Hydroxypropyl)thiamine diphosphate + CO2 (R10996, EC 1.2.4.4). Catalysed by 2-oxoisovalerate dehydrogenase E1 component: SRU_0576, SRU_1966.
* 2-(alpha-Hydroxypropyl)thiamine diphosphate + Enzyme N6-(lipoyl)lysine <=> Enzyme N6-(S-propyldihydrolipoyl)lysine + Thiamin diphosphate (R10997, EC 1.2.4.4). Catalysed by 2-oxoisovalerate dehydrogenase E1 component: SRU_0576, SRU_1966.
* Enzyme N6-(dihydrolipoyl)lysine => Enzyme N6-(lipoyl)lysine. Enzyme N6-(dihydrolipoyl)lysine + NAD+ <=> Enzyme N6-(lipoyl)lysine + NADH + H+ (R07618, EC 1.8.1.4). Catalysed by dihydrolipoyl dehydrogenase: lpdA (SRU_1603).
* Propenoyl-CoA => Propanoyl-CoA. Propanoyl-CoA + NADP+ <=> Propenoyl-CoA + NADPH + H+ (R00919, EC 1.3.1.-). Catalysed by acrylyl-CoA reductase (NADPH): SRU_1372.
* Acetyl-CoA => Malonyl-CoA. ATP + Acetyl-CoA + HCO3- <=> ADP + Orthophosphate + Malonyl-CoA (R00742, EC 6.4.1.2). Catalysed by acetyl-CoA carboxylase, biotin carboxylase subunit: accC (SRU_0937); acetyl-CoA carboxylase carboxyl transferase subunit alpha: accA (SRU_2348); acetyl-CoA carboxylase carboxyl transferase subunit beta: accD (SRU_1155); acetyl-CoA carboxylase biotin carboxyl carrier protein: accB (SRU_0936).
* Succinate <=> Succinyl-CoA. ATP + Succinate + CoA <=> ADP + Orthophosphate + Succinyl-CoA (R00405, EC 6.2.1.5). Catalysed by succinyl-CoA synthetase alpha subunit: sucD (SRU_0670); succinyl-CoA synthetase beta subunit: SRU_1125.
* 2-Hydroxybutanoic acid <=> 2-Oxobutanoate. 2-Hydroxybutanoic acid + NAD+ <=> 2-Oxobutanoate + NADH + H+ (R01000, EC 1.1.1.27). Catalysed by L-lactate dehydrogenase: SRU_0681.
* Hydroxyacetone => Propane-1,2-diol. Propane-1,2-diol + NAD+ <=> Hydroxyacetone + NADH + H+ (R10717, EC 1.1.1.6). Catalysed by glycerol dehydrogenase: gldA (SRU_1614).
* (S)-Lactaldehyde <=> Methylglyoxal. (S)-Lactaldehyde + NAD+ <=> Methylglyoxal + NADH + H+ (R10715, EC 1.1.1.6). Catalysed by glycerol dehydrogenase: gldA.

This pathway is Propanoate metabolism - Salinibacter ruber DSM 13855.
KEGG pathway sru00640
Class: Metabolism > Carbohydrate metabolism
